EMBL GEMs Sphingomonas hengshuiensis WHSC 8: Nucleotide Salvage Pathway
Organism: Sphingomonas hengshuiensis WHSC 8
69 reactions and 47 genes.
The model file names no subsystems; reactions are grouped by the subsystem or pathway that their identifiers have in BiGG, VMH, KEGG or MetaCyc, so a group may be only a fragment of its pathway.

- Adenosine + H+ + H2O → Inosine + Ammonium in the cytosol. Adenosine deaminase (EC 3.5.4.4), encoded by WP_044331658.1.
- Inosine + Phosphate ⇌ Hypoxanthine + Alpha-D-Ribose 1-phosphate in the cytosol. Purine-nucleoside phosphorylase (Inosine) (EC 2.4.2.15), no gene assigned.
- H2O + Hypoxanthine + NAD+ → H+ + NADH + Xanthine in the cytosol. Hypoxanthine dehydrogenase (EC 1.17.1.4), encoded by WP_044334967.1 or WP_044334969.1 or WP_044335153.1 or WP_077228531.1 or (WP_044330483.1 and WP_044330485.1).
- H2O + NAD+ + Xanthine → H+ + NADH + Urate in the cytosol. Xanthine dehydrogenase (EC 1.17.1.4), encoded by WP_044334967.1 or WP_044334969.1 or WP_044335153.1 or WP_077228531.1 or WP_077228841.1 or (WP_044330483.1 and WP_044330485.1).
- Deoxyinosine + Phosphate ⇌ 2-Deoxy-D-ribose 1-phosphate + Hypoxanthine in the cytosol. Purine-nucleoside phosphorylase (Deoxyinosine) (EC 2.4.2.4), no gene assigned.
- Phosphate + Uridine ⇌ Alpha-D-Ribose 1-phosphate + Uracil in the cytosol. Pyrimidine-nucleoside phosphorylase (uracil) (EC 2.4.2.3), no gene assigned.
- H+ + NADH + O2 + Uracil → NAD+ + Ureidoacrylate peracid in the cytosol. Pyrimidine oxygenase, no gene assigned.
- H2O + Ureidoacrylate peracid → Carbamate + H+ + Peroxyaminoacrylate in the cytosol. Peroxyureidoacrylate hydrolase (EC 3.5.1.110), encoded by WP_044331040.1.
- Carbamate + 2 H+ → CO2 + Ammonium in the cytosol. Carbamate deaminase (EC 4.2.1.104), spontaneous (no gene).
- NADH + Peroxyaminoacrylate → 3-Aminoacrylate + H2O + NAD+ in the cytosol. Peroxyaminoacrylate reductase, encoded by WP_044335968.1.
- 3-Aminoacrylate + H+ + H2O → Malonate semialdehyde + Ammonium in the cytosol. 3-aminoacrylate hydrolase (EC 3.5.1.-), encoded by WP_044331041.1.
- AMP + ATP ⇌ 2 ADP in the cytosol. Adenylate kinase (EC 2.7.4.3), encoded by WP_044333357.1.
- AMP + GTP ⇌ ADP + GDP in the cytosol. Adentylate kinase (GTP) (EC 2.7.4.4), encoded by WP_044333357.1.
- ATP → CAMP + Diphosphate in the cytosol. Adenylate cyclase (EC 4.6.1.1), encoded by WP_044336335.1.
- CAMP + H2O → AMP + H+ in the cytosol. 3',5'-cyclic-nucleotide phosphodiesterase (EC 3.1.4.53), encoded by WP_044330155.1 or WP_077228620.1 or WP_077228901.1.
- Adenosine + ATP → ADP + AMP + H+ in the cytosol. Adenosine kinase (EC 2.7.1.74), encoded by WP_044329734.1 or WP_044333357.1.
- ADPribose + H2O → AMP + 2 H+ + Alpha-D-Ribose 5-phosphate in the cytosol. ADPribose diphosphatase (EC 3.6.1.13), encoded by WP_044334065.1 or WP_077228594.1.
- AMP + H2O → Adenine + Alpha-D-Ribose 5-phosphate in the cytosol. AMP nucleosidase (EC 3.2.2.4), encoded by WP_044331128.1.
- Adenine + H+ + H2O → Hypoxanthine + Ammonium in the cytosol. Adenine deaminase (EC 3.5.4.2), encoded by WP_044335828.1.
- Adenine + 5-Phospho-alpha-D-ribose 1-diphosphate → AMP + Diphosphate in the cytosol. Adenine phosphoribosyltransferase (EC 2.4.2.8), encoded by WP_044330211.1.
- ATP + H+ + H2O → ITP + Ammonium in the cytosol. ATP amine hydrolysis (spontaneous) (EC 3.5.4.18), spontaneous (no gene).
- AMP + ITP ⇌ ADP + IDP in the cytosol. Adentylate kinase (ITP), encoded by WP_044333357.1.
- H2O + ITP → H+ + IMP + Diphosphate in the cytosol. Nucleoside triphosphate pyrophosphorylase (itp) (EC 3.6.1.8), encoded by WP_044333663.1.
- Cytosine + H+ + H2O → Ammonium + Uracil in the cytosol. Cytosine deaminase (EC 3.5.4.1), encoded by WP_044335161.1.
- ATP + CMP ⇌ ADP + CDP in the cytosol. Cytidylate kinase (CMP) (EC 2.7.4.25), encoded by WP_044330314.1 or WP_044331327.1.
- ATP + CDP ⇌ ADP + CTP in the cytosol. Nucleoside-diphosphate kinase (ATP:CDP) (EC 2.7.4.6), encoded by WP_044331754.1.
- CTP + H2O → CMP + H+ + Diphosphate in the cytosol. Nucleoside triphosphate pyrophosphorylase (ctp) (EC 3.6.1.8), encoded by WP_044331400.1 or WP_077228594.1.
- CDP + Reduced thioredoxin → DCDP + H2O + Oxidized thioredoxin in the cytosol. Ribonucleoside-diphosphate reductase (CDP) (EC 1.17.4.1), encoded by WP_044331666.1.
- ATP + DCMP ⇌ ADP + DCDP in the cytosol. Cytidylate kinase (dCMP) (EC 2.7.4.25), encoded by WP_044330314.1 or WP_044331327.1.
- ATP + DCDP ⇌ ADP + DCTP in the cytosol. Nucleoside-diphosphate kinase (ATP:dCDP) (EC 2.7.4.6), encoded by WP_044331754.1.
- DCTP + H+ + H2O → DUTP + Ammonium in the cytosol. DCTP deaminase (EC 3.5.4.13), encoded by WP_044331285.1.
- DUTP + H2O → DUMP + H+ + Diphosphate in the cytosol. DUTP diphosphatase (EC 3.6.1.23), encoded by WP_044332849.1.
- DUMP + 5,10-Methylenetetrahydrofolate → 7,8-Dihydrofolate + DTMP in the cytosol. Thymidylate synthase (EC 2.1.1.45), encoded by WP_044334030.1.
- ATP + DTMP ⇌ ADP + DTDP in the cytosol. DTMP kinase (EC 2.7.4.9), encoded by WP_044332216.1.
- ATP + DTDP ⇌ ADP + DTTP in the cytosol. Nucleoside-diphosphate kinase (ATP:dTDP) (EC 2.7.4.6), encoded by WP_044331754.1.
- DTTP + H2O → DTMP + H+ + Diphosphate in the cytosol. Nucleoside triphosphate pyrophosphorylase (dttp) (EC 3.6.1.19), encoded by WP_044331400.1.
- ATP + DUDP ⇌ ADP + DUTP in the cytosol. Nucleoside-diphosphate kinase (ATP:dUDP) (EC 2.7.4.6), encoded by WP_044331754.1.
- DCTP + H2O → DCMP + H+ + Diphosphate in the cytosol. Nucleoside triphosphate pyrophosphorylase (dctp) (EC 3.6.1.65), encoded by WP_044331400.1 or WP_077228594.1.
- Deoxyadenosine + H+ + H2O → Deoxyinosine + Ammonium in the cytosol. Deoxyadenosine deaminase (EC 3.5.4.4), encoded by WP_044331658.1.
- Deoxycytidine + H+ + H2O → Deoxyuridine + Ammonium in the cytosol. Deoxycytidine deaminase (EC 3.5.4.5), encoded by WP_044336100.1.
- ATP + Deoxyuridine → ADP + DUMP + H+ in the cytosol. Deoxyuridine kinase (ATP:Deoxyuridine) (EC 2.7.1.21), no gene assigned.
- 2 GTP → 2 Diphosphate + Cyclic diguanosine monophosphate in the cytosol. Diguanylate cyclase, encoded by WP_044331395.1 or WP_044331998.1 or WP_044334209.1 or WP_044334837.1 or WP_044335266.1 or WP_044335988.1 or WP_052507784.1 or WP_052507902.1 or WP_077228901.1.
- GTP + H+ + H2O → Ammonium + XTP in the cytosol. GTP amine hydrolysis (spontaneous), spontaneous (no gene).
- H2O + XTP → H+ + Diphosphate + Xanthosine 5'-phosphate in the cytosol. Nucleoside triphosphate pyrophosphorylase (xtp) (EC 3.6.1.66), encoded by WP_044333663.1.
- Guanine + H+ + H2O → Ammonium + Xanthine in the cytosol. Guanine deaminase (EC 3.5.4.3), encoded by WP_044330487.1.
- H2O + 5-Phosphoguanylyl(3->5)guanosine → 2 GMP + H+ in the cytosol. Linear diguanylate phosphodiesterase, no gene assigned.
- ATP + GMP ⇌ ADP + GDP in the cytosol. Guanylate kinase (GMP:ATP) (EC 2.7.4.8), encoded by WP_044329772.1.
- ATP + GDP ⇌ ADP + GTP in the cytosol. Nucleoside-diphosphate kinase (ATP:GDP) (EC 2.7.4.6), encoded by WP_044331754.1.
- ATP + UDP ⇌ ADP + UTP in the cytosol. Nucleoside-diphosphate kinase (ATP:UDP) (EC 2.7.4.6), encoded by WP_044331754.1.
- H2O + UTP → H+ + Diphosphate + UMP in the cytosol. Nucleoside triphosphate pyrophosphorylase (utp) (EC 3.6.1.8), encoded by WP_044331400.1.
- H2O + UMP → Phosphate + Uridine in the cytosol. 5'-nucleotidase (UMP) (EC 3.1.3.5), encoded by WP_044334900.1.
- ATP + UMP ⇌ ADP + UDP in the cytosol. UMP kinase (EC 2.7.4.4), encoded by WP_044330314.1 or WP_044331327.1.
- UTP + Flavodoxin (reduced) - obsolete → DUTP + H2O + Flavodoxin (oxidized) - obsolete in the cytosol. Ribonucleoside-triphosphate reductase (UTP) (flavodoxin), no gene assigned.
- ATP + H+ + Nicotinate D-ribonucleotide ⇌ Deamino-NAD+ + Diphosphate in the cytosol. Nicotinate-nucleotide adenylyltransferase (EC 2.7.7.18), encoded by WP_044334162.1.
- CMP + H2O → Cytidine + Phosphate in the cytosol. 5'-nucleotidase (CMP) (EC 3.1.3.91), encoded by WP_044334900.1.
- Cytidine + H+ + H2O → Ammonium + Uridine in the cytosol. Cytidine deaminase (EC 3.5.4.5), encoded by WP_044336100.1.
- GTP + H2O → GMP + H+ + Diphosphate in the cytosol. Nucleoside triphosphate pyrophosphorylase (gtp) (EC 3.6.1.8), encoded by WP_044331400.1 or WP_077228594.1.
- ATP + H2O → AMP + H+ + Diphosphate in the cytosol. Nucleoside triphosphate pyrophosphorylase (atp) (EC 3.6.1.8), encoded by WP_044331400.1.
- ADP + Reduced thioredoxin → DADP + H2O + Oxidized thioredoxin in the cytosol. Ribonucleoside-diphosphate reductase (ADP) (EC 1.17.4.1), encoded by WP_044331666.1.
- ATP + DAMP ⇌ ADP + DADP in the cytosol. Deoxyadenylate kinase (EC 2.7.4.3), encoded by WP_044333357.1.
- ATP + DADP ⇌ ADP + DATP in the cytosol. Nucleoside-diphosphate kinase (ATP:dADP) (EC 2.7.4.6), encoded by WP_044331754.1.
- DATP + H2O → DAMP + H+ + Diphosphate in the cytosol. Nucleoside triphosphate pyrophosphorylase (datp) (EC 3.6.1.19), encoded by WP_044331400.1.
- GDP + Reduced thioredoxin → DGDP + H2O + Oxidized thioredoxin in the cytosol. Ribonucleoside-diphosphate reductase (GDP) (EC 1.17.4.1), encoded by WP_044331666.1.
- ATP + DGMP ⇌ ADP + DGDP in the cytosol. Deoxyguanylate kinase (dGMP:ATP) (EC 2.7.4.8), encoded by WP_044329772.1.
- ATP + DGDP ⇌ ADP + DGTP in the cytosol. Nucleoside-diphosphate kinase (ATP:dGDP) (EC 2.7.4.6), encoded by WP_044331754.1.
- DGTP + H2O → DGMP + H+ + Diphosphate in the cytosol. Nucleoside triphosphate pyrophosphorylase (dgtp) (EC 3.6.1.19), encoded by WP_044331400.1 or WP_077228594.1.
- DGTP + H2O → Deoxyguanosine + Inorganic triphosphate in the cytosol. Nucleoside triphosphate tripolyhydrolase (EC 3.1.5.1), encoded by WP_044336126.1.
- Reduced thioredoxin + UDP → DUDP + H2O + Oxidized thioredoxin in the cytosol. Ribonucleoside-diphosphate reductase (UDP) (EC 1.17.4.1), encoded by WP_044331666.1.
- ATP + Thymidine → ADP + DTMP + H+ in the cytosol. Thymidine kinase (ATP:thymidine) (EC 2.7.1.21), no gene assigned.